# Amino sugar and nucleotide sugar metabolism - Rufibacter tibetensis
KEGG pathway rti00520
Organism: Rufibacter tibetensis (Prokaryotes > Bacteria > Bacteroidota > Rufibacter)
Projected from a reference pathway through KEGG orthologs, so not all of it need apply to this organism.
Class: Metabolism > Glycan biosynthesis and metabolism

UDP-Glc biosynthesis, Glc => UDP-Glc (module M00549, complete in this genome)
(1) alpha-D-Glucose => alpha-D-Glucose 6-phosphate. ATP + alpha-D-Glucose <=> ADP + alpha-D-Glucose 6-phosphate (R01786, EC 2.7.1.2). Catalysed by glucokinase: DC20_20530.
(2) alpha-D-Glucose 6-phosphate <=> D-Glucose 1-phosphate. D-Glucose 1-phosphate <=> alpha-D-Glucose 6-phosphate (R00959, EC 5.4.2.2). Catalysed by phosphoglucomutase: DC20_21110.
(3) D-Glucose 1-phosphate <=> UDP-glucose. UTP + D-Glucose 1-phosphate <=> Diphosphate + UDP-glucose (R00289, EC 2.7.7.9). Catalysed by UTP--glucose-1-phosphate uridylyltransferase: DC20_19525, DC20_21845.

UDP-Gal biosynthesis, Gal => UDP-Gal (module M00554, complete in this genome)
(1) alpha-D-Galactose => alpha-D-Galactose 1-phosphate. ATP + alpha-D-Galactose <=> ADP + alpha-D-Galactose 1-phosphate (R01092, EC 2.7.1.6). Catalysed by galactokinase: DC20_05995.
(2) alpha-D-Galactose 1-phosphate <=> UDP-alpha-D-galactose. UDP-glucose + alpha-D-Galactose 1-phosphate <=> D-Glucose 1-phosphate + UDP-alpha-D-galactose (R00955, EC 2.7.7.12). Catalysed by UDPglucose--hexose-1-phosphate uridylyltransferase: DC20_06000.

UDP-Galf biosynthesis, UDP-Glc => UDP-Galf (module M01004, complete in this genome)
(1) UDP-glucose <=> UDP-alpha-D-galactose (R00291, EC 5.1.3.2). Catalysed by UDP-glucose 4-epimerase: DC20_07455.
(2) UDP-alpha-D-galactose <=> UDP-alpha-D-galactofuranose (R00505, EC 5.4.99.9). Catalysed by UDP-galactopyranose mutase: DC20_11810.

GDP-Man biosynthesis, Fru-6P => GDP-Man (module M01000, complete in this genome)
(1) D-Fructose 6-phosphate <=> D-Mannose 6-phosphate. D-Mannose 6-phosphate <=> D-Fructose 6-phosphate (R00772, EC 5.3.1.8). Catalysed by mannose-6-phosphate isomerase: DC20_16230.
(2) D-Mannose 6-phosphate <=> D-Mannose 1-phosphate (R01818, EC 5.4.2.8). Catalysed by phosphomannomutase: DC20_06940.
(3) D-Mannose 1-phosphate <=> GDP-mannose. GTP + D-Mannose 1-phosphate <=> Diphosphate + GDP-mannose (R00885, EC 2.7.7.13). Catalysed by mannose-1-phosphate guanylyltransferase: DC20_12980, DC20_13170.

UDP-MurNAc biosynthesis, Fru-6P => UDP-MurNAc (module M00995, partly present)
(1) D-Fructose 6-phosphate => D-Glucosamine 6-phosphate. L-Glutamine + D-Fructose 6-phosphate <=> L-Glutamate + D-Glucosamine 6-phosphate (R00768, EC 2.6.1.16). Catalysed by glutamine---fructose-6-phosphate transaminase (isomerizing): DC20_08200.
(2) D-Glucosamine 6-phosphate <=> alpha-D-Glucosamine 1-phosphate. Reaction R02060. No gene is listed for this step.
(3) alpha-D-Glucosamine 1-phosphate => N-Acetyl-alpha-D-glucosamine 1-phosphate. Reaction R05332. No gene is listed for this step.
(4) N-Acetyl-alpha-D-glucosamine 1-phosphate => UDP-N-acetyl-alpha-D-glucosamine. Reaction R00416. No gene is listed for this step.
(5) UDP-N-acetyl-alpha-D-glucosamine => UDP-N-acetyl-3-(1-carboxyvinyl)-D-glucosamine. Phosphoenolpyruvate + UDP-N-acetyl-alpha-D-glucosamine <=> UDP-N-acetyl-3-(1-carboxyvinyl)-D-glucosamine + Orthophosphate (R00660, EC 2.5.1.7). Catalysed by UDP-N-acetylglucosamine 1-carboxyvinyltransferase: DC20_16310.
(6) UDP-N-acetyl-3-(1-carboxyvinyl)-D-glucosamine => UDP-N-acetylmuramate. UDP-N-acetylmuramate + NAD+ <=> UDP-N-acetyl-3-(1-carboxyvinyl)-D-glucosamine + NADH + H+ (R03191, EC 1.3.1.98). Catalysed by UDP-N-acetylmuramate dehydrogenase: DC20_16285. Alternatively: UDP-N-acetylmuramate + NADP+ <=> UDP-N-acetyl-3-(1-carboxyvinyl)-D-glucosamine + NADPH + H+ (R03192, EC 1.3.1.98). Catalysed by UDP-N-acetylmuramate dehydrogenase: DC20_16285.

Further reactions
- 1,6-Anhydro-N-acetyl-beta-muramate => N-Acetylmuramic acid 6-phosphate. ATP + 1,6-Anhydro-N-acetyl-beta-muramate + H2O <=> ADP + N-Acetylmuramic acid 6-phosphate (R12755, EC 2.7.1.170). Catalysed by anhydro-N-acetylmuramic acid kinase: DC20_14665.
- UDP-glucose => UDP-glucuronate. UDP-glucose + H2O + 2 NAD+ <=> UDP-glucuronate + 2 NADH + 2 H+ (R00286, EC 1.1.1.22). Catalysed by UDPglucose 6-dehydrogenase: DC20_13175.
- D-Glucosamine 6-phosphate => D-Fructose 6-phosphate. D-Glucosamine 6-phosphate + H2O <=> D-Fructose 6-phosphate + Ammonia (R00765, EC 3.5.99.6). Catalysed by glucosamine-6-phosphate deaminase: DC20_16450.
- UDP-N-acetyl-alpha-D-glucosamine <=> UDP-N-acetyl-D-galactosamine (R00418, EC 5.1.3.7). Catalysed by UDP-N-acetylglucosamine/UDP-N-acetyl-alpha-D-glucosaminouronate 4-epimerase: DC20_07445.
- N-Acetyl-D-glucosamine 6-phosphate => D-Glucosamine 6-phosphate. N-Acetyl-D-glucosamine 6-phosphate + H2O <=> D-Glucosamine 6-phosphate + Acetate (R02059, EC 3.5.1.25). Catalysed by N-acetylglucosamine-6-phosphate deacetylase: DC20_09235.
- Chitobiose => N-Acetyl-D-glucosamine. Chitobiose + H2O <=> 2 N-Acetyl-D-glucosamine (R00022, EC 3.2.1.52). Catalysed by beta-N-acetylhexosaminidase: DC20_02860, DC20_13465; hexosaminidase: DC20_04840, DC20_06795.
- N-Acetylmuramic acid 6-phosphate <=> N-Acetyl-D-glucosamine 6-phosphate. (R)-Lactate + N-Acetyl-D-glucosamine 6-phosphate <=> N-Acetylmuramic acid 6-phosphate + H2O (R08555, EC 4.2.1.126). Catalysed by N-acetylmuramic acid 6-phosphate etherase: DC20_10080.
- alpha-D-Glucose 6-phosphate <=> beta-D-Fructose 6-phosphate (R02740, EC 5.3.1.9). Catalysed by glucose-6-phosphate isomerase: pgi (DC20_12155).
- alpha-D-Glucose 6-phosphate <=> D-Fructose 6-phosphate (R13199, EC 5.3.1.9). Catalysed by glucose-6-phosphate isomerase: pgi.
- D-Glucose 1-phosphate <=> CDP-glucose. CTP + D-Glucose 1-phosphate <=> Diphosphate + CDP-glucose (R00956, EC 2.7.7.33). Catalysed by glucose-1-phosphate cytidylyltransferase: DC20_13200.
- D-Glucose 1-phosphate => dTDP-glucose. dTTP + D-Glucose 1-phosphate <=> Diphosphate + dTDP-glucose (R02328, EC 2.7.7.24). Catalysed by glucose-1-phosphate thymidylyltransferase: DC20_07090, DC20_07440, DC20_09025.
- 1,4-beta-D-Xylan => D-Xylose. D-Xylose + 1,4-beta-D-Xylan <=> 1,4-beta-D-Xylan + H2O (R01433, EC 3.2.1.37). Catalysed by xylan 1,4-beta-xylosidase: DC20_00465, DC20_04390, DC20_05960.
- UDP-L-arabinose <=> UDP-L-arabinofuranose (R09009, EC 5.4.99.9). Catalysed by UDP-galactopyranose mutase: DC20_11810.
- Arabinan => L-Arabinose. Arabinan + H2O <=> Arabinan + L-Arabinose (R01762, EC 3.2.1.55). Catalysed by alpha-L-arabinofuranosidase: DC20_10815, DC20_10830.
- D-Fructose => D-Fructose 6-phosphate. ATP + D-Fructose <=> ADP + D-Fructose 6-phosphate (R00760, EC 2.7.1.4). Catalysed by fructokinase: DC20_13725.

Modules complete in this genome
- UDP-Glc biosynthesis, Glc => UDP-Glc (M00549)
- UDP-Gal biosynthesis, Gal => UDP-Gal (M00554)
- UDP-Galf biosynthesis, UDP-Glc => UDP-Galf (M01004)
- GDP-Man biosynthesis, Fru-6P => GDP-Man (M01000)
